Organism: Tropicimonas sediminicola. Proteins placed by automatic annotation (unreviewed entries).

Sub-pathway: 7,8-dihydrofolate from 2-amino-4-hydroxy-6-hydroxymethyl-7,8-dihydropteridine diphosphate and 4-aminobenzoate
Step 1 of 2: dihydropteroate synthase (EC 2.5.1.15). Genes: SAMN05421757_102739 (A0A239FLV9)
  (7,8-dihydropterin-6-yl)methyl diphosphate + 4-aminobenzoate = 7,8-dihydropteroate + diphosphate [RHEA:19949]
Step 2 of 2: tetrahydrofolate synthase (EC 6.3.2.17); dihydrofolate synthase (EC 6.3.2.12). Genes: SAMN05421757_104458 (A0A239ILX4)
  (6S)-5,6,7,8-tetrahydrofolyl-(gamma-L-Glu)(n) + L-glutamate + ATP = (6S)-5,6,7,8-tetrahydrofolyl-(gamma-L-Glu)(n+1) + ADP + phosphate + H(+) [RHEA:10580]
  7,8-dihydropteroate + L-glutamate + ATP = 7,8-dihydrofolate + ADP + phosphate + H(+) [RHEA:23584]
  (6R)-5,10-methylenetetrahydrofolyl-(gamma-L-Glu)(n) + L-glutamate + ATP = (6R)-5,10-methylenetetrahydrofolyl-(gamma-L-Glu)(n+1) + ADP + phosphate + H(+) [RHEA:51912]
  10-formyltetrahydrofolyl-(gamma-L-Glu)(n) + L-glutamate + ATP = 10-formyltetrahydrofolyl-(gamma-L-Glu)(n+1) + ADP + phosphate + H(+) [RHEA:51904]

Not placed at a step:
Other members. Genes: SAMN05421757_104209 (A0A239I664)

Pathway: tetrahydrofolate biosynthesis (cofactor biosynthesis) in Tropicimonas sediminicola.
